# Pyrimidine metabolism - Vidua macroura (Pin-tailed whydah)
KEGG pathway vmc00240
Organism: Vidua macroura (Pin-tailed whydah) (Eukaryotes > Animals > Birds > Passeriformes)
Derived from the reference map by orthology, which does not show that the pathway is active here.
Only part of this genome's gene assignments is listed here.
Class: Metabolism > Nucleotide metabolism

## Deoxyribonucleotide biosynthesis, ADP/GDP/CDP/UDP => dATP/dGTP/dCTP/dUTP (module M00053, complete in this genome)
Step 1: ADP => dADP. dADP + Thioredoxin disulfide + H2O <=> Thioredoxin + ADP (R02017, EC 1.17.4.1). Catalysed by ribonucleoside-diphosphate reductase subunit M1: RRM1 (128822305); ribonucleoside-diphosphate reductase subunit M2: RRM2 (128804926), RRM2B (128819550).
Step 2: dADP => dATP. ATP + dADP <=> ADP + dATP (R01137, EC 2.7.4.6). Catalysed by nucleoside-diphosphate kinase: 128817021.
Step 3: New starting compound: GDP => dGDP. dGDP + Thioredoxin disulfide + H2O <=> GDP + Thioredoxin (R02019, EC 1.17.4.1). Catalysed by ribonucleoside-diphosphate reductase subunit M1: RRM1; ribonucleoside-diphosphate reductase subunit M2: RRM2, RRM2B.
Step 4: dGDP => dGTP. ATP + dGDP <=> ADP + dGTP (R01857, EC 2.7.4.6). Catalysed by nucleoside-diphosphate kinase: 128817021.
Step 5: New starting compound: CDP => dCDP. dCDP + Thioredoxin disulfide + H2O <=> Thioredoxin + CDP (R02024, EC 1.17.4.1). Catalysed by ribonucleoside-diphosphate reductase subunit M1: RRM1; ribonucleoside-diphosphate reductase subunit M2: RRM2, RRM2B.
Step 6: dCDP <=> dCTP. ATP + dCDP <=> ADP + dCTP (R02326, EC 2.7.4.6). Catalysed by nucleoside-diphosphate kinase: 128817021.
Step 7: New starting compound: UDP => dUDP. dUDP + Thioredoxin disulfide + H2O <=> Thioredoxin + UDP (R02018, EC 1.17.4.1). Catalysed by ribonucleoside-diphosphate reductase subunit M1: RRM1; ribonucleoside-diphosphate reductase subunit M2: RRM2, RRM2B.
Step 8: dUDP <=> dUTP. ATP + dUDP <=> ADP + dUTP (R02331, EC 2.7.4.6). Catalysed by nucleoside-diphosphate kinase: 128817021.

## Pyrimidine deoxyribonucleotide biosynthesis, UDP => dTTP (module M00938, partly present)
Step 1: UDP => dUDP. Reaction R02018 (RRM1, RRM2, RRM2B), as in step 7 of module M00053.
Step 2: dUDP <=> dUTP. Reaction R02331 (128817021), as in step 8 of module M00053.
Step 3: dUTP => dUMP. dUTP + H2O <=> dUMP + Diphosphate (R02100, EC 3.6.1.23). Catalysed by dUTP diphosphatase: DUT (128813240).
Step 4: dUMP => dTMP. Reaction R02101 or R06613.
Step 5: dTMP => dTDP. ATP + dTMP <=> ADP + dTDP (R02094, EC 2.7.4.9). Catalysed by dTMP kinase: DTYMK (128812386).
Step 6: dTDP <=> dTTP. ATP + dTDP <=> ADP + dTTP (R02093, EC 2.7.4.6). Catalysed by nucleoside-diphosphate kinase: 128817021.

## Pyrimidine degradation, uracil => beta-alanine, thymine => 3-aminoisobutanoate (module M00046, partly present)
Step 1: Uracil <=> 5,6-Dihydrouracil. 5,6-Dihydrouracil + NADP+ <=> Uracil + NADPH + H+ (R00978, EC 1.3.1.2). Catalysed by dihydropyrimidine dehydrogenase (NADP+): DPYD (128811695).
Step 2: 5,6-Dihydrouracil <=> 3-Ureidopropionate. Reaction R02269.
Step 3: 3-Ureidopropionate => beta-Alanine. 3-Ureidopropionate + H2O <=> beta-Alanine + CO2 + Ammonia (R00905, EC 3.5.1.6). Catalysed by beta-ureidopropionase: UPB1 (128816259).
Step 4: New starting compound: Thymine <=> (R)-5,6-Dihydrothymine. (R)-5,6-Dihydrothymine + NADP+ <=> Thymine + NADPH + H+ (R01415, EC 1.3.1.2). Catalysed by dihydropyrimidine dehydrogenase (NADP+): DPYD.
Step 5: (R)-5,6-Dihydrothymine <=> (R)-3-Ureidoisobutyrate. Reaction R03055.
Step 6: (R)-3-Ureidoisobutyrate => (R)-3-Amino-2-methylpropanoate. (R)-3-Ureidoisobutyrate + H2O <=> (R)-3-Amino-2-methylpropanoate + CO2 + Ammonia (R04666, EC 3.5.1.6). Catalysed by beta-ureidopropionase: UPB1.

## Pyrimidine ribonucleotide biosynthesis, UMP => UDP/UTP,CDP/CTP (module M00052, partly present)
Step 1: UMP <=> UDP. Reaction R00158.
Step 2: UDP <=> UTP. ATP + UDP <=> ADP + UTP (R00156, EC 2.7.4.6). Catalysed by nucleoside-diphosphate kinase: 128817021.
Step 3: UTP => CTP. ATP + UTP + Ammonia <=> ADP + Orthophosphate + CTP (R00571, EC 6.3.4.2). Catalysed by CTP synthase: CTPS1 (128819142). Alternatively: ATP + UTP + L-Glutamine + H2O <=> ADP + Orthophosphate + CTP + L-Glutamate (R00573, EC 6.3.4.2). Catalysed by CTP synthase: CTPS1.
Step 4: CTP <=> CDP. ATP + CDP <=> ADP + CTP (R00570, EC 2.7.4.6). Catalysed by nucleoside-diphosphate kinase: 128817021.

## Further reactions
- L-Glutamine => Carbamoyl phosphate. 2 ATP + L-Glutamine + HCO3- + H2O <=> 2 ADP + Orthophosphate + L-Glutamate + Carbamoyl phosphate (R00575, EC 6.3.5.5). Catalysed by carbamoyl-phosphate synthase / aspartate carbamoyltransferase / dihydroorotase: CAD (128821155).
- Carbamoyl phosphate => N-Carbamoyl-L-aspartate. Carbamoyl phosphate + L-Aspartate <=> Orthophosphate + N-Carbamoyl-L-aspartate (R01397, EC 2.1.3.2). Catalysed by carbamoyl-phosphate synthase / aspartate carbamoyltransferase / dihydroorotase: CAD.
- N-Carbamoyl-L-aspartate <=> (S)-Dihydroorotate. (S)-Dihydroorotate + H2O <=> N-Carbamoyl-L-aspartate (R01993, EC 3.5.2.3). Catalysed by carbamoyl-phosphate synthase / aspartate carbamoyltransferase / dihydroorotase: CAD.
- Orotate + 5-Phospho-alpha-D-ribose 1-diphosphate <=> Orotidine 5'-phosphate. Orotidine 5'-phosphate + Diphosphate <=> Orotate + 5-Phospho-alpha-D-ribose 1-diphosphate (R01870, EC 2.4.2.10). Catalysed by uridine monophosphate synthetase: UMPS (128810292).
- Orotidine 5'-phosphate => UMP. Orotidine 5'-phosphate <=> UMP + CO2 (R00965, EC 4.1.1.23). Catalysed by uridine monophosphate synthetase: UMPS.
- UMP => Uridine. UMP + H2O <=> Uridine + Orthophosphate (R00963, EC 3.1.3.5). Catalysed by 5'-nucleotidase: NT5C1B (128805070), 128808396, NT5C2 (128810612), NT5M (128815473), NT5C (128816774), NT5C1A (128819131), 128820203; 5'-nucleotidase: NT5E (128805642).
- Uridine => UMP. ATP + Uridine <=> ADP + UMP (R00964, EC 2.7.1.48). Catalysed by uridine kinase: UCK2 (128811587), UCKL1 (128815923), UCK1 (128817788), 128821170.
- Uracil <=> Pseudouridine 5'-phosphate. Uracil + D-Ribose 5-phosphate <=> Pseudouridine 5'-phosphate + H2O (R01055, EC 4.2.1.70). Catalysed by pseudouridylate synthase / pseudouridine kinase: 128807680.
- Uridine => UMP. UTP + Uridine <=> UDP + UMP (R00967). Catalysed by uridine kinase: UCK2, UCKL1, UCK1, 128821170.
- Uridine => UMP. GTP + Uridine <=> GDP + UMP (R00968, EC 2.7.1.48). Catalysed by uridine kinase: UCK2, UCKL1, UCK1, 128821170.
- Uridine => UMP. ITP + Uridine <=> IDP + UMP (R00970). Catalysed by uridine kinase: UCK2, UCKL1, UCK1, 128821170.
- Uridine <=> Uracil. Uridine + Orthophosphate <=> Uracil + alpha-D-Ribose 1-phosphate (R01876, EC 2.4.2.3). Catalysed by uridine phosphorylase: UPP1 (128808218), UPP2 (128810275).
- Uridine => UMP. dGTP + Uridine <=> dGDP + UMP (R01880). Catalysed by uridine kinase: UCK2, UCKL1, UCK1, 128821170.
- Uridine => UMP. dTTP + Uridine <=> dTDP + UMP (R02097). Catalysed by uridine kinase: UCK2, UCKL1, UCK1, 128821170.
- Uridine => UMP. dCTP + Uridine <=> dCDP + UMP (R02327). Catalysed by uridine kinase: UCK2, UCKL1, UCK1, 128821170.
- Uridine => UMP. dUTP + Uridine <=> dUDP + UMP (R02332). Catalysed by uridine kinase: UCK2, UCKL1, UCK1, 128821170.
- UDP => UMP. UDP + H2O <=> UMP + Orthophosphate (R00155, EC 3.6.1.5, 3.6.1.6). Catalysed by apyrase: ENTPD1 (128810772), 128817545, 128817546, ENTPD3 (128817611); ectonucleoside triphosphate diphosphohydrolase 5/6: ENTPD6 (128805473), ENTPD5 (128809255); soluble calcium-activated nucleotidase 1: CANT1 (128816805); ectonucleoside triphosphate diphosphohydrolase 4: ENTPD4 (128820114).
- dUMP => dUDP. ATP + dUMP <=> ADP + dUDP (R02098, EC 2.7.4.9). Catalysed by dTMP kinase: DTYMK.
- dUMP => Deoxyuridine. dUMP + H2O <=> Deoxyuridine + Orthophosphate (R02102, EC 3.1.3.5, 3.1.3.89). Catalysed by 5'-nucleotidase: NT5C1B, 128808396, NT5C2, NT5M, NT5C, NT5C1A, 128820203; 5'-deoxynucleotidase: HDDC2 (128805208); 5'-nucleotidase: NT5E.
- Deoxyuridine => dUMP. ATP + Deoxyuridine <=> ADP + dUMP (R02099, EC 2.7.1.21). Catalysed by thymidine kinase: TK1 (128816779).
- Deoxyuridine <=> Uracil. Deoxyuridine + Orthophosphate <=> Uracil + 2-Deoxy-D-ribose 1-phosphate (R02484, EC 2.4.2.3, 2.4.2.4). Catalysed by uridine phosphorylase: UPP1, UPP2; thymidine phosphorylase: TYMP (128807063).
- dTMP => Thymidine. dTMP + H2O <=> Thymidine + Orthophosphate (R01569, EC 3.1.3.5, 3.1.3.89). Catalysed by 5'-nucleotidase: NT5C1B, 128808396, NT5C2, NT5M, NT5C, NT5C1A, 128820203; 5'-deoxynucleotidase: HDDC2; 5'-nucleotidase: NT5E.
- Thymidine => dTMP. ATP + Thymidine <=> ADP + dTMP (R01567, EC 2.7.1.21). Catalysed by thymidine kinase: TK1.
- Thymidine <=> Thymine + 2-Deoxy-D-ribose 1-phosphate. Thymidine + Orthophosphate <=> Thymine + 2-Deoxy-D-ribose 1-phosphate (R01570, EC 2.4.2.4). Catalysed by thymidine phosphorylase: TYMP.
- dTDP => dTMP. dTDP + H2O <=> dTMP + Orthophosphate (R02092, EC 3.6.1.5). Catalysed by apyrase: ENTPD1, 128817545, 128817546, ENTPD3.
- dTTP => dTDP. dTTP + H2O <=> dTDP + Orthophosphate (R02095, EC 3.6.1.5). Catalysed by apyrase: ENTPD1, 128817545, 128817546, ENTPD3.
- dTTP => dTMP. dTTP + H2O <=> dTMP + Diphosphate (R11323, EC 3.6.1.9). Catalysed by ectonucleotide pyrophosphatase/phosphodiesterase family member 1/3: ENPP1 (128804481), ENPP3 (128804482).
- UTP => UDP. UTP + H2O <=> UDP + Orthophosphate (R00159, EC 3.6.1.5). Catalysed by apyrase: ENTPD1, 128817545, 128817546, ENTPD3.
- UTP => UMP. UTP + H2O <=> UMP + Diphosphate (R00662, EC 3.6.1.9). Catalysed by ectonucleotide pyrophosphatase/phosphodiesterase family member 1/3: ENPP1, ENPP3.
- CTP => CMP. CTP + H2O <=> CMP + Diphosphate (R00515, EC 3.6.1.9). Catalysed by ectonucleotide pyrophosphatase/phosphodiesterase family member 1/3: ENPP1, ENPP3.
- Cytidine => CMP. ATP + Cytidine <=> ADP + CMP (R00513, EC 2.7.1.48). Catalysed by uridine kinase: UCK2, UCKL1, UCK1, 128821170.
- CMP => Cytidine. CMP + H2O <=> Cytidine + Orthophosphate (R00511, EC 3.1.3.5). Catalysed by 5'-nucleotidase: NT5C1B, 128808396, NT5C2, NT5M, NT5C, NT5C1A, 128820203; 5'-nucleotidase: NT5E.
- Cytidine => CMP. UTP + Cytidine <=> UDP + CMP (R00516). Catalysed by uridine kinase: UCK2, UCKL1, UCK1, 128821170.
- CDP => CMP. CDP + H2O <=> CMP + Orthophosphate (R00514, EC 3.6.1.5). Catalysed by apyrase: ENTPD1, 128817545, 128817546, ENTPD3.
- dCMP => Deoxycytidine. dCMP + H2O <=> Deoxycytidine + Orthophosphate (R01664, EC 3.1.3.5, 3.1.3.89). Catalysed by 5'-nucleotidase: NT5C1B, 128808396, NT5C2, NT5M, NT5C, NT5C1A, 128820203; 5'-deoxynucleotidase: HDDC2; 5'-nucleotidase: NT5E.
- Deoxycytidine => dCMP. ATP + Deoxycytidine <=> ADP + dCMP (R01666, EC 2.7.1.74). Catalysed by deoxycitidine/deoxyadenosine/deoxyguanosine kinase: DCK (128806874), 128814678.
- 2'-Deoxy-5-hydroxymethylcytidine-5'-diphosphate => 2'-Deoxy-5-hydroxymethylcytidine-5'-triphosphate. 2'-Deoxy-5-hydroxymethylcytidine-5'-diphosphate + ATP <=> 2'-Deoxy-5-hydroxymethylcytidine-5'-triphosphate + ADP (R00139, EC 2.7.4.6). Catalysed by nucleoside-diphosphate kinase: 128817021.
- Deoxycytidine => Deoxyuridine. Deoxycytidine + H2O <=> Deoxyuridine + Ammonia (R02485, EC 3.5.4.5). Catalysed by cytidine deaminase: CDA (128818166).
- Cytidine => CMP. GTP + Cytidine <=> GDP + CMP (R00517, EC 2.7.1.48). Catalysed by uridine kinase: UCK2, UCKL1, UCK1, 128821170.
- Cytidine => CMP. dATP + Cytidine <=> dADP + CMP (R01548). Catalysed by uridine kinase: UCK2, UCKL1, UCK1, 128821170.
- Cytidine => Uridine. Cytidine + H2O <=> Uridine + Ammonia (R01878, EC 3.5.4.5). Catalysed by cytidine deaminase: CDA.
- Cytidine => CMP. dGTP + Cytidine <=> dGDP + CMP (R02091). Catalysed by uridine kinase: UCK2, UCKL1, UCK1, 128821170.
- Cytidine => CMP. dCTP + Cytidine <=> dCDP + CMP (R02371). Catalysed by uridine kinase: UCK2, UCKL1, UCK1, 128821170.
- Cytidine => CMP. dUTP + Cytidine <=> dUDP + CMP (R02372). Catalysed by uridine kinase: UCK2, UCKL1, UCK1, 128821170.
- CTP => CDP. CTP + H2O <=> CDP + Orthophosphate (R00569, EC 3.6.1.5). Catalysed by apyrase: ENTPD1, 128817545, 128817546, ENTPD3.
- P1,P4-Bis(5'-uridyl) tetraphosphate => UTP. P1,P4-Bis(5'-uridyl) tetraphosphate + H2O <=> UTP + UMP (R00969, EC 3.6.1.17). Catalysed by bis(5'-nucleosidyl)-tetraphosphatase: NUDT2 (128821649).
- Pseudouridine => Pseudouridine 5'-phosphate. ATP + Pseudouridine <=> ADP + Pseudouridine 5'-phosphate (R03315, EC 2.7.1.83). Catalysed by pseudouridylate synthase / pseudouridine kinase: 128807680.

## Modules complete in this genome
- Deoxyribonucleotide biosynthesis, ADP/GDP/CDP/UDP => dATP/dGTP/dCTP/dUTP (M00053)
